A KEGG organism pathway
Organism: Kaistella flava (ex Peng et al. 2021) (Prokaryotes > Bacteria > Bacteroidota > Kaistella)
Genes are placed on KEGG's reference pathway by orthology. The organism may not use every step.
Only part of this genome's gene assignments is listed here.

[Genes]
- htpG (Q73A0000_13935): molecular chaperone HtpG [K04079]

Name of this pathway: Protein processing in endoplasmic reticulum - Kaistella flava (ex Peng et al. 2021)
KEGG pathway kfa04141
Class: Genetic Information Processing > Folding, sorting and degradation
